Pathway: Glycine, serine and threonine metabolism - Candidatus Dehalogenimonas loeffleri
KEGG pathway dlf00260
Organism: Candidatus Dehalogenimonas loeffleri (Prokaryotes > Bacteria > Chloroflexota > Dehalogenimonas)
Genes are placed on KEGG's reference pathway by orthology. The organism may not use every step.
Only part of this genome's gene assignments is listed here.
Class: Metabolism > Amino acid metabolism

[Reactions]
* L-Aspartate 4-semialdehyde => L-2,4-Diaminobutanoate. L-Glutamate + L-Aspartate 4-semialdehyde <=> 2-Oxoglutarate + L-2,4-Diaminobutanoate (R06977, EC 2.6.1.76). Catalysed by diaminobutyrate-2-oxoglutarate transaminase: ectB (V8247_03665).
* L-2,4-Diaminobutanoate => N(gamma)-Acetyldiaminobutyrate. L-2,4-Diaminobutanoate + Acetyl-CoA <=> N(gamma)-Acetyldiaminobutyrate + CoA (R06978, EC 2.3.1.178). Catalysed by L-2,4-diaminobutyric acid acetyltransferase: ectA (V8247_03670).
* O-Phospho-L-homoserine => L-Threonine. O-Phospho-L-homoserine + H2O <=> L-Threonine + Orthophosphate (R01466, EC 4.2.3.1). Catalysed by threonine synthase: thrC (V8247_00870).
* Glycine <=> L-Serine. 5,10-Methylenetetrahydrofolate + Glycine + H2O <=> Tetrahydrofolate + L-Serine (R00945, EC 2.1.2.1). Catalysed by glycine hydroxymethyltransferase: glyA (V8247_01800).
* 3-Phospho-D-glycerate <=> 3-Phosphonooxypyruvate. 3-Phospho-D-glycerate + NAD+ <=> 3-Phosphonooxypyruvate + NADH + H+ (R01513, EC 1.1.1.95). Catalysed by D-3-phosphoglycerate dehydrogenase / 2-oxoglutarate reductase: serA (V8247_08005).
* L-Cystathionine <=> L-Cysteine. L-Cystathionine + H2O <=> L-Cysteine + Ammonia + 2-Oxobutanoate (R01001, EC 4.4.1.1). Catalysed by cystathionine gamma-lyase: V8247_03840.
* Glycine <=> L-Allothreonine. L-Allothreonine <=> Glycine + Acetaldehyde (R06171, EC 4.1.2.49). Catalysed by L-allo-threonine aldolase: ltaE (V8247_03630).
* L-Serine => L-Tryptophan. L-Serine + Indoleglycerol phosphate <=> L-Tryptophan + D-Glyceraldehyde 3-phosphate + H2O (R02722, EC 4.2.1.20). Catalysed by tryptophan synthase alpha chain: trpA (V8247_07120); tryptophan synthase beta chain: trpB (V8247_07115); tryptophan synthase beta chain: V8247_08530.

[Modules complete in this genome]
* Ectoine biosynthesis, aspartate => ectoine (M00033)
